Cytoskeleton organisation > microtubular network > microtubule Tubulin heterodimer formation > gamma-Tubulin Ring Complex (gamma-TuRC) > component GCP5
Populus trichocarpa, MapMan bin assignment (PLAZA 5.0)

Identifier: 20.1.2.1.5
Parent bin: Cytoskeleton organisation > microtubular network > microtubule Tubulin heterodimer formation > gamma-Tubulin Ring Complex (gamma-TuRC)

Genes assigned to this bin (3):
- LOC18106369 (uncharacterized LOC18106369)
- Potri.014G184701
- Potri.014G184801
